# Biotin metabolism - Burkholderia anthina
KEGG pathway bann00780
Organism: Burkholderia anthina (Prokaryotes > Bacteria > Betaproteobacteria > Burkholderia)
Derived from the reference map by orthology, which does not show that the pathway is active here.
Only part of this genome's gene assignments is listed here.
Class: Metabolism > Metabolism of cofactors and vitamins

[Biotin biosynthesis, pimeloyl-ACP/CoA => biotin (module M00123, complete in this genome)]
Step 1: Pimeloyl-[acyl-carrier protein] => 8-Amino-7-oxononanoate. Pimeloyl-[acyl-carrier protein] + L-Alanine <=> 8-Amino-7-oxononanoate + Acyl-carrier protein + CO2 (R10124, EC 2.3.1.47). Catalysed by 8-amino-7-oxononanoate synthase: bioF (JFN94_15035).
Step 2: New starting compound: Pimeloyl-CoA => 8-Amino-7-oxononanoate. Pimeloyl-CoA + L-Alanine <=> 8-Amino-7-oxononanoate + CoA + CO2 (R03210, EC 2.3.1.47). Catalysed by 8-amino-7-oxononanoate synthase: bioF.
Step 3: 8-Amino-7-oxononanoate => 7,8-Diaminononanoate. S-Adenosyl-L-methionine + 8-Amino-7-oxononanoate <=> S-Adenosyl-4-methylthio-2-oxobutanoate + 7,8-Diaminononanoate (R03231, EC 2.6.1.62). Catalysed by adenosylmethionine---8-amino-7-oxononanoate aminotransferase: JFN94_15030.
Step 4: 7,8-Diaminononanoate => Dethiobiotin. ATP + 7,8-Diaminononanoate + CO2 <=> ADP + Orthophosphate + Dethiobiotin (R03182, EC 6.3.3.3). Catalysed by dethiobiotin synthetase: bioD (JFN94_15040).
Step 5: Dethiobiotin => Biotin. Dethiobiotin + Sulfur donor + 2 S-Adenosyl-L-methionine + 2 e- + 2 H+ <=> Biotin + 2 L-Methionine + 2 5'-Deoxyadenosine (R01078, EC 2.8.1.6). Catalysed by biotin synthase: bioB (JFN94_15045).

[Pimeloyl-ACP biosynthesis, BioC-BioH pathway, malonyl-ACP => pimeloyl-ACP (module M00572, partly present)]
Step 1: Malonyl-[acyl-carrier protein] => Malonyl-[acp] methyl ester. Reaction R09543.
Step 2: Malonyl-[acp] methyl ester => 3-Ketoglutaryl-[acp] methyl ester. Malonyl-[acp] methyl ester + Malonyl-[acyl-carrier protein] <=> 3-Ketoglutaryl-[acp] methyl ester + CO2 + Acyl-carrier protein (R10115, EC 2.3.1.179). Catalysed by 3-oxoacyl-[acyl-carrier-protein] synthase II: fabF (JFN94_05450).
Step 3: 3-Ketoglutaryl-[acp] methyl ester => 3-Hydroxyglutaryl-[acp] methyl ester. 3-Ketoglutaryl-[acp] methyl ester + NADPH + H+ <=> 3-Hydroxyglutaryl-[acp] methyl ester + NADP+ (R10116, EC 1.1.1.100). Catalysed by 3-oxoacyl-[acyl-carrier protein] reductase: JFN94_12450, JFN94_12760, JFN94_28130.
Step 4: 3-Hydroxyglutaryl-[acp] methyl ester => Enoylglutaryl-[acp] methyl ester. 3-Hydroxyglutaryl-[acp] methyl ester <=> Enoylglutaryl-[acp] methyl ester + H2O (R10117, EC 4.2.1.59). Catalysed by 3-hydroxyacyl-[acyl-carrier-protein] dehydratase: fabZ (JFN94_10120).
Step 5: Enoylglutaryl-[acp] methyl ester => Glutaryl-[acp] methyl ester. Reaction R10118.
Step 6: Glutaryl-[acp] methyl ester => 3-Ketopimeloyl-[acp] methyl ester. Glutaryl-[acp] methyl ester + Malonyl-[acyl-carrier protein] <=> 3-Ketopimeloyl-[acp] methyl ester + CO2 + Acyl-carrier protein (R10119, EC 2.3.1.179). Catalysed by 3-oxoacyl-[acyl-carrier-protein] synthase II: fabF.
Step 7: 3-Ketopimeloyl-[acp] methyl ester => 3-Hydroxypimeloyl-[acp] methyl ester. 3-Ketopimeloyl-[acp] methyl ester + NADPH + H+ <=> 3-Hydroxypimeloyl-[acp] methyl ester + NADP+ (R10120, EC 1.1.1.100). Catalysed by 3-oxoacyl-[acyl-carrier protein] reductase: JFN94_12450, JFN94_12760, JFN94_28130.
Step 8: 3-Hydroxypimeloyl-[acp] methyl ester => Enoylpimeloyl-[acp] methyl ester. 3-Hydroxypimeloyl-[acp] methyl ester <=> Enoylpimeloyl-[acp] methyl ester + H2O (R10121, EC 4.2.1.59). Catalysed by 3-hydroxyacyl-[acyl-carrier-protein] dehydratase: fabZ.
Step 9: Enoylpimeloyl-[acp] methyl ester => Pimeloyl-[acyl-carrier protein] methyl ester. Reaction R10122.
Step 10: Pimeloyl-[acyl-carrier protein] methyl ester => Pimeloyl-[acyl-carrier protein]. Reaction R09725.

[Further reactions]
  8-Amino-7-(carboxyamino)nonanoate => Dethiobiotin. 8-Amino-7-(carboxyamino)nonanoate + ATP <=> Dethiobiotin + ADP + Orthophosphate (R12934, EC 6.3.3.3). Catalysed by dethiobiotin synthetase: bioD.

[Modules complete in this genome]
  Biotin biosynthesis, pimeloyl-ACP/CoA => biotin (M00123)
